Organism: Salinimonas sediminis N102, genome GCF_003429285.1 (Gammaproteobacteria); 8 of 9 orthologous groups of one pathway present.

- FolE, GTP cyclohydrolase I (COG0302; EC 3.5.4.16): D0Y50_RS17545 (WP_108566812.1, 228 aa)
- NIF3, GTP cyclohydrolase II (COG0327; EC 3.5.4.16): D0Y50_RS09120 (WP_170145473.1, 252 aa)
- PhoA, Alkaline phosphatase (COG1785; EC 3.1.3.1): D0Y50_RS12225 (WP_108568263.1, 527 aa), D0Y50_RS12230 (WP_117317203.1, 629 aa), D0Y50_RS13715 (WP_232366524.1, 457 aa)
- FolB, Dihydroneopterin aldolase (COG1539; EC 4.1.2.25): D0Y50_RS02880 (WP_117315412.1, 116 aa), D0Y50_RS06370 (WP_117316026.1, 121 aa)
- FolK, 7,8-dihydro-6-hydroxymethylpterin-pyrophosphokinase (COG0801; EC 2.7.6.3): D0Y50_RS02885 (WP_108565481.1, 166 aa), D0Y50_RS17330 (WP_108568921.1, 167 aa)
- FolP, Dihydropteroate synthase (COG0294; EC 2.5.1.15): D0Y50_RS08670 (WP_108566975.1, 275 aa)
- FolC, Folylpolyglutamate synthase/Dihydrofolate synthase (COG0285; EC 6.3.2.12;EC 6.3.2.17): D0Y50_RS12275 (WP_117317210.1, 425 aa)
- FolA, Dihydrofolate reductase (COG0262; EC 1.5.1.3): D0Y50_RS02340 (WP_232366438.1, 168 aa)
Not found in this genome: FolE2 (COG1469)

Pathway or system: Folate biosynthesis.
